D-alanine biosynthesis in Paenibacillus piri

Class: Amino-acid biosynthesis. Proteins placed by automatic annotation (unreviewed entries).

Sub-pathway: D-alanine from L-alanine
Step 1 of 1: alanine racemase (EC 5.1.1.1). Genes: alr (E1757_17675, A0A4R5KMR7)
  L-alanine = D-alanine [RHEA:20249]
